EMBL GEMs Porphyrobacter tepidarius DSM 10594: Murein Recycling
Organism: Porphyrobacter tepidarius DSM 10594
26 reactions and 21 genes.
The model file names no subsystems; reactions are grouped by the subsystem or pathway that their identifiers have in BiGG, VMH, KEGG or MetaCyc, so a group may be only a fragment of its pathway.

1. D-alanine-D-alanine dipeptidase, EC 3.4.13.22
   D-Alanyl-D-alanine + H2O -> 2 D-Alanine  (cytosol)
   Genes: WP_086617403.1

2. Murein D,D-endopeptidase (murein4px4px4p) (periplasm)
   H2O + Three disacharide linked murein units (tetrapeptide crosslinked tetrapeptide (A2pm->D-ala) & tetrapeptide corsslinked tetrapeptide (A2pm->D-ala)) (middle of chain) -> Three disacharide linked murein units (tetrapeptide crosslinked tetrapeptide (A2pm->D-ala), one uncrosslinked tetrapaptide) (middle of chain)  (periplasm)

3. Murein lytic transglycosylase (murein4px4p4p) (periplasm)
   Three disacharide linked murein units (tetrapeptide crosslinked tetrapeptide (A2pm->D-ala), one uncrosslinked tetrapaptide) (middle of chain) -> N-Acetyl-D-glucosamine(anhydrous)N-Acetylmuramyl-tetrapeptide + Two disacharide linked murein units, tetrapeptide corsslinked tetrapeptide (A2pm->D-ala) (middle of chain)  (periplasm)
   Genes: WP_086616683.1 or WP_086617341.1 or WP_086617427.1 or WP_086617478.1 or WP_086618060.1 or WP_086619873.1

4. N-Acetyl-D-glucosamine(anhydrous)N-Acetylmuramyl-tetrapeptide amidase (periplasm)
   N-Acetyl-D-glucosamine(anhydrous)N-Acetylmuramyl-tetrapeptide + H2O -> L-alanine-D-glutamate-meso-2,6-diaminoheptanedioate-D-alanine + N-Acetyl-D-glucosamine(anhydrous)N-Acetylmuramic acid  (periplasm)
   Genes: WP_086617193.1

5. Tetrapeptide (LalaDgluMdapDala) transport via ABC system (periplasm)
   ATP [cytosol] + H2O [cytosol] + L-alanine-D-glutamate-meso-2,6-diaminoheptanedioate-D-alanine [periplasm] -> L-alanine-D-glutamate-meso-2,6-diaminoheptanedioate-D-alanine [cytosol] + ADP [cytosol] + H+ [cytosol] + Phosphate [cytosol]

6. Tetrapeptide L,D-carboxypeptidase
   L-alanine-D-glutamate-meso-2,6-diaminoheptanedioate-D-alanine + H2O -> L-alanine-D-glutamate-meso-2,6-diaminoheptanedioate + D-Alanine  (cytosol)
   Genes: WP_086617270.1 or WP_086620157.1

7. UDP-N-acetylmuramate:L-alanyl-gamma-D-glutamyl-meso-diaminopimelate ligase
   L-alanine-D-glutamate-meso-2,6-diaminoheptanedioate + ATP + UDP-N-acetylmuramate -> ADP + H+ + Phosphate + UDP-N-acetylmuramoyl-L-alanyl-D-gamma-glutamyl-meso-2,6-diaminopimelate  (cytosol)

8. GlcNAc-anhMurNAc transport in via proton symport (periplasm)
   N-Acetyl-D-glucosamine(anhydrous)N-Acetylmuramic acid [periplasm] + H+ [periplasm] -> N-Acetyl-D-glucosamine(anhydrous)N-Acetylmuramic acid [cytosol] + H+ [cytosol]
   Genes: WP_086617320.1

9. N-Acetyl-D-glucosamine(anhydrous)N-Acetylmuramyl beta -1,4-N-acetylglucosaminidase
   N-Acetyl-D-glucosamine(anhydrous)N-Acetylmuramic acid + H2O -> N-Acetyl-D-glucosamine + 1,6-anhydrous-N-Acetylmuramate  (cytosol)
   Genes: WP_086616898.1 or WP_086617019.1

10. N-acetylglucosamine kinase, EC 2.7.1.59
   N-Acetyl-D-glucosamine + ATP -> N-Acetyl-D-glucosamine 6-phosphate + ADP + H+  (cytosol)

11. 1,6-anhydrous-N-Acetylmuramate kinase
   1,6-anhydrous-N-Acetylmuramate + ATP + H2O -> N-acetylmuramate 6-phosphate + ADP + H+  (cytosol)

12. GlcNAc-anhMurNAc tetrapeptide transport in via proton symport (periplasm)
   N-Acetyl-D-glucosamine(anhydrous)N-Acetylmuramyl-tetrapeptide [periplasm] + H+ [periplasm] -> N-Acetyl-D-glucosamine(anhydrous)N-Acetylmuramyl-tetrapeptide [cytosol] + H+ [cytosol]
   Genes: WP_086617320.1

13. N-Acetyl-D-glucosamine(anhydrous)N-Acetylmuramyl-tetrapeptide amidase
   N-Acetyl-D-glucosamine(anhydrous)N-Acetylmuramyl-tetrapeptide + H2O -> L-alanine-D-glutamate-meso-2,6-diaminoheptanedioate-D-alanine + N-Acetyl-D-glucosamine(anhydrous)N-Acetylmuramic acid  (cytosol)
   Genes: WP_086616600.1

14. N-Acetyl-D-glucosamine(anhydrous)N-Acetylmuramyl-tetrapeptide L,D-carboxypeptidase
   N-Acetyl-D-glucosamine(anhydrous)N-Acetylmuramyl-tetrapeptide + H2O -> D-Alanine + N-Acetyl-D-glucosamine(anhydrous)N-Acetylmuramyl-tripeptide  (cytosol)
   Genes: WP_086617270.1 or WP_086620157.1

15. N-Acetyl-D-glucosamine(anhydrous)N-Acetylmuramyl-tripeptide amidase
   N-Acetyl-D-glucosamine(anhydrous)N-Acetylmuramyl-tripeptide + H2O -> L-alanine-D-glutamate-meso-2,6-diaminoheptanedioate + N-Acetyl-D-glucosamine(anhydrous)N-Acetylmuramic acid  (cytosol)
   Genes: WP_086616600.1

16. N-Acetyl-D-glucosamine(anhydrous)N-Acetylmuramyl-tripeptide beta -1,4-N-acetylglucosaminidase
   N-Acetyl-D-glucosamine(anhydrous)N-Acetylmuramyl-tripeptide + H2O -> N-Acetyl-D-glucosamine + 1,6-anhydrous-N-Acetylmuramyl-tripeptide  (cytosol)
   Genes: WP_086616898.1 or WP_086617019.1

17. Anhydrous-N-Acetylmuramyl-tripeptide amidase
   1,6-anhydrous-N-Acetylmuramyl-tripeptide + H2O -> L-alanine-D-glutamate-meso-2,6-diaminoheptanedioate + 1,6-anhydrous-N-Acetylmuramate  (cytosol)
   Genes: WP_086616600.1

18. N-Acetyl-D-glucosamine(anhydrous)N-Acetylmuramyl-tetrapeptide beta -1,4-N-acetylglucosaminidase
   N-Acetyl-D-glucosamine(anhydrous)N-Acetylmuramyl-tetrapeptide + H2O -> N-Acetyl-D-glucosamine + 1,6-anhydrous-N-Acetylmuramyl-tetrapeptide  (cytosol)
   Genes: WP_086616898.1 or WP_086617019.1

19. Anhydrous-N-Acetylmuramyl-tetrapeptide amidase
   1,6-anhydrous-N-Acetylmuramyl-tetrapeptide + H2O -> L-alanine-D-glutamate-meso-2,6-diaminoheptanedioate-D-alanine + 1,6-anhydrous-N-Acetylmuramate  (cytosol)
   Genes: WP_086616600.1

20. Anhydrous-N-Acetylmuramyl-tetrapeptide L,D-carboxypeptidase
   1,6-anhydrous-N-Acetylmuramyl-tetrapeptide + H2O -> D-Alanine + 1,6-anhydrous-N-Acetylmuramyl-tripeptide  (cytosol)
   Genes: WP_086617270.1 or WP_086620157.1

21. Murein D,D-endopeptidase (murein4px4p) (periplasm)
   H2O + Two disacharide linked murein units, tetrapeptide corsslinked tetrapeptide (A2pm->D-ala) (middle of chain) -> Two linked disacharide tetrapeptide murein units (uncrosslinked, middle of chain)  (periplasm)

22. Murein lytic transglycosylase (murein4p4p) (periplasm)
   Two linked disacharide tetrapeptide murein units (uncrosslinked, middle of chain) -> 2 N-Acetyl-D-glucosamine(anhydrous)N-Acetylmuramyl-tetrapeptide  (periplasm)
   Genes: WP_086616683.1 or WP_086617341.1 or WP_086617427.1 or WP_086617478.1 or WP_086618060.1 or WP_086619873.1

23. Murein L,D-endopeptidase (murein5px3p) (periplasm)
   H2O + Two disacharide linked murein units, pentapeptide corsslinked tripeptide (A2pm->A2pm) (middle of chain) -> Two linked disacharide pentapeptide and tripeptide murein units (uncrosslinked, middle of chain)  (periplasm)
   Genes: WP_086617043.1 or WP_086617751.1 or WP_086617778.1 or WP_086617993.1 or WP_086618120.1 or WP_086619597.1 or WP_086619995.1

24. Murein lytic transglycosylase (murein4p3p) (periplasm)
   Two linked disacharide tetrapeptide and tripeptide murein units (uncrosslinked, middle of chain) -> N-Acetyl-D-glucosamine(anhydrous)N-Acetylmuramyl-tripeptide + N-Acetyl-D-glucosamine(anhydrous)N-Acetylmuramyl-tetrapeptide  (periplasm)
   Genes: WP_086616683.1 or WP_086617341.1 or WP_086617427.1 or WP_086617478.1 or WP_086618060.1 or WP_086619873.1

25. GlcNAc-anhMurNAc tripeptide transport in via proton symport (periplasm)
   N-Acetyl-D-glucosamine(anhydrous)N-Acetylmuramyl-tripeptide [periplasm] + H+ [periplasm] -> N-Acetyl-D-glucosamine(anhydrous)N-Acetylmuramyl-tripeptide [cytosol] + H+ [cytosol]
   Genes: WP_086617320.1

26. Murein lytic transglycosylase (murein3p3p) (periplasm)
   Two linked disacharide tripeptide murein units (uncrosslinked, middle of chain) -> 2 N-Acetyl-D-glucosamine(anhydrous)N-Acetylmuramyl-tripeptide  (periplasm)
   Genes: WP_086616683.1 or WP_086617341.1 or WP_086617427.1 or WP_086617478.1 or WP_086618060.1 or WP_086619873.1

Genes: WP_086617270.1, WP_086620157.1, WP_086616600.1, WP_086616898.1, WP_086617019.1, WP_086617320.1, WP_086617193.1, WP_086617403.1, WP_086617043.1, WP_086617751.1, WP_086617778.1, WP_086617993.1, WP_086618120.1, WP_086619597.1, WP_086619995.1, WP_086616683.1, WP_086617341.1, WP_086617427.1, WP_086617478.1, WP_086618060.1, WP_086619873.1